IMP biosynthesis via de novo pathway in Acetomicrobium mobile DSM 13181

Class: Purine metabolism. Proteins placed by automatic annotation (unreviewed entries).

Sub-pathway: IMP from 5-formamido-1-(5-phospho-D-ribosyl)imidazole-4-carboxamide
Step 1 of 1: IMP cyclohydrolase (EC 3.5.4.10); phosphoribosylaminoimidazolecarboxamide formyltransferase (EC 2.1.2.3). Genes: purH (Anamo_1341, I4BXE3)
  IMP + H2O = 5-formamido-1-(5-phospho-D-ribosyl)imidazole-4-carboxamide [RHEA:18445]
  (6R)-10-formyltetrahydrofolate + 5-amino-1-(5-phospho-beta-D-ribosyl)imidazole-4-carboxamide = 5-formamido-1-(5-phospho-D-ribosyl)imidazole-4-carboxamide + (6S)-5,6,7,8-tetrahydrofolate [RHEA:22192]

Sub-pathway: N(1)-(5-phospho-D-ribosyl)glycinamide from 5-phospho-alpha-D-ribose 1-diphosphate
Step 1 of 2: amidophosphoribosyltransferase (EC 2.4.2.14). Genes: purF (Anamo_1338, I4BXE0)
  5-phospho-beta-D-ribosylamine + L-glutamate + diphosphate = 5-phospho-alpha-D-ribose 1-diphosphate + L-glutamine + H2O [RHEA:14905]
Step 2 of 2: phosphoribosylamine--glycine ligase (EC 6.3.4.13). Genes: purD (Anamo_1342, I4BXE4)
  5-phospho-beta-D-ribosylamine + glycine + ATP = N(1)-(5-phospho-beta-D-ribosyl)glycinamide + ADP + phosphate + H(+) [RHEA:17453]

Sub-pathway: N(2)-formyl-N(1)-(5-phospho-D-ribosyl)glycinamide from N(1)-(5-phospho-D-ribosyl)glycinamide (10-formyl THF route)
Step 1 of 1: phosphoribosylglycinamide formyltransferase 1 (EC 2.1.2.2). Genes: purN (Anamo_1340, I4BXE2)
  N(1)-(5-phospho-beta-D-ribosyl)glycinamide + (6R)-10-formyltetrahydrofolate = N(2)-formyl-N(1)-(5-phospho-beta-D-ribosyl)glycinamide + (6S)-5,6,7,8-tetrahydrofolate + H(+) [RHEA:15053]

Sub-pathway: 5-amino-1-(5-phospho-D-ribosyl)imidazole from N(2)-formyl-N(1)-(5-phospho-D-ribosyl)glycinamide
Step 1 of 2: phosphoribosylformylglycinamidine synthase (EC 6.3.5.3). Genes: purL (Anamo_1337, I4BXD9)
  N(2)-formyl-N(1)-(5-phospho-beta-D-ribosyl)glycinamide + L-glutamine + ATP + H2O = 2-formamido-N(1)-(5-O-phospho-beta-D-ribosyl)acetamidine + L-glutamate + ADP + phosphate + H(+) [RHEA:17129]
Step 1 of 2: phosphoribosylformylglycinamidine synthase (EC 6.3.5.3); glutaminase (EC 3.5.1.2). Genes: purQ (Anamo_1336, I4BXD8)
  N(2)-formyl-N(1)-(5-phospho-beta-D-ribosyl)glycinamide + L-glutamine + ATP + H2O = 2-formamido-N(1)-(5-O-phospho-beta-D-ribosyl)acetamidine + L-glutamate + ADP + phosphate + H(+) [RHEA:17129]
  L-glutamine + H2O = L-glutamate + NH4(+) [RHEA:15889]
Step 2 of 2: phosphoribosylformylglycinamidine cyclo-ligase (EC 6.3.3.1). Genes: purM (Anamo_1339, I4BXE1)
  2-formamido-N(1)-(5-O-phospho-beta-D-ribosyl)acetamidine + ATP = 5-amino-1-(5-phospho-beta-D-ribosyl)imidazole + ADP + phosphate + H(+) [RHEA:23032]

Sub-pathway: 5-amino-1-(5-phospho-D-ribosyl)imidazole-4-carboxylate from 5-amino-1-(5-phospho-D-ribosyl)imidazole (N5-CAIR route)
Step 2 of 2: 5-(carboxyamino)imidazole ribonucleotide mutase (EC 5.4.99.18). Genes: purE (Anamo_1365, I4BXG7)
  5-carboxyamino-1-(5-phospho-D-ribosyl)imidazole + H(+) = 5-amino-1-(5-phospho-D-ribosyl)imidazole-4-carboxylate [RHEA:13193]

Sub-pathway: 5-amino-1-(5-phospho-D-ribosyl)imidazole-4-carboxamide from 5-amino-1-(5-phospho-D-ribosyl)imidazole-4-carboxylate
Step 1 of 2: phosphoribosylaminoimidazolesuccinocarboxamide synthase (EC 6.3.2.6); phosphoribosylformylglycinamidine synthase (EC 6.3.5.3). Genes: purS (Anamo_1335, I4BXD7)
  5-amino-1-(5-phospho-D-ribosyl)imidazole-4-carboxylate + L-aspartate + ATP = (2S)-2-[5-amino-1-(5-phospho-beta-D-ribosyl)imidazole-4-carboxamido]succinate + ADP + phosphate + 2 H(+) [RHEA:22628]
  N(2)-formyl-N(1)-(5-phospho-beta-D-ribosyl)glycinamide + L-glutamine + ATP + H2O = 2-formamido-N(1)-(5-O-phospho-beta-D-ribosyl)acetamidine + L-glutamate + ADP + phosphate + H(+) [RHEA:17129]
Step 2 of 2: adenylosuccinate lyase (EC 4.3.2.2). Genes: Anamo_0645 (I4BVI7)
  N(6)-(1,2-dicarboxyethyl)-AMP = fumarate + AMP [RHEA:16853]
  (2S)-2-[5-amino-1-(5-phospho-beta-D-ribosyl)imidazole-4-carboxamido]succinate = 5-amino-1-(5-phospho-beta-D-ribosyl)imidazole-4-carboxamide + fumarate [RHEA:23920]
